Organism: Homo sapiens

Components:
- ITM2A (Integral membrane protein 2A, UniProt O43736)
- HOGA1 (4-hydroxy-2-oxoglutarate aldolase, mitochondrial, UniProt Q86XE5)
- KLHL36 (Kelch-like protein 36, UniProt Q8N4N3)
- PACRG (Parkin coregulated gene protein, UniProt Q96M98)

hu.MAP: huMAP3_03353.1
Evidence: machine learning method evidence used in automatic assertion (ECO:0008004)

Complex: Predicted complex HOGA1-ITM2A-KLHL36-PACRG
Complex Portal accession: CPX-18185